Organism: Marchantia polymorpha
Source: MapMan bin assignment (PLAZA 5.0)

Genes assigned to this bin (1):
- Mapoly0038s0061

MapMan bin: Photosynthesis > photophosphorylation > photosystem II > assembly > psbJ/psbN-translation activator (LPE1)
Identifier: 1.1.1.3.20
Parent bin: Photosynthesis > photophosphorylation > photosystem II > assembly
